Clusters of the STRING functional association network
Organism: Corchorus olitorius

O-methyltransferase domain: COLO4_35394, COLO4_35396, COLO4_28774, COLO4_28596, COLO4_28599, COLO4_21805, COLO4_21807
Response to carbon dioxide, and Anther dehiscence: COLO4_31860, COLO4_26857, COLO4_23828, COLO4_23845, COLO4_20721, COLO4_14480, COLO4_11049
Mixed, incl. Isoflavonoid biosynthesis, and Dimerisation domain: COLO4_37488, COLO4_35399, COLO4_35398, COLO4_34997, COLO4_33379, COLO4_33134, COLO4_31822, COLO4_31566, COLO4_31400, COLO4_29388, COLO4_25562, COLO4_24840, COLO4_24150, COLO4_23897, COLO4_22811, COLO4_22809, COLO4_21808, COLO4_21798, COLO4_16531, COLO4_15745, COLO4_13897, COLO4_11508, COLO4_10162, COLO4_09033, COLO4_06506, COLO4_05358, COLO4_04969
Dimerisation domain, and Isoflavonoid biosynthesis: COLO4_37488, COLO4_35399, COLO4_35398, COLO4_34997, COLO4_33379, COLO4_31566, COLO4_31400, COLO4_25562, COLO4_24840, COLO4_24150, COLO4_23897, COLO4_22809, COLO4_21808, COLO4_21798, COLO4_16531, COLO4_15745, COLO4_13897, COLO4_10162, COLO4_09033, COLO4_05358, COLO4_04969
Isoflavonoid biosynthesis, and Metabolism of amine-derived hormones: COLO4_37488, COLO4_35398, COLO4_34997, COLO4_31400, COLO4_25562, COLO4_21798, COLO4_15745, COLO4_10162, COLO4_05358, COLO4_04969
Protein of unknown function DUF599, and Dimerisation domain: COLO4_37488, COLO4_31400, COLO4_21798, COLO4_05358, COLO4_04969
Mixed, incl. Strigolactone metabolic process, and Glycosyl hydrolases family 35: COLO4_33379, COLO4_31566, COLO4_24840, COLO4_23897, COLO4_22809, COLO4_13897
Mixed, incl. Regulation of cellular respiration, and CHCH domain: COLO4_35273, COLO4_33952, COLO4_33948, COLO4_32410, COLO4_29992, COLO4_28238, COLO4_25432, COLO4_24000, COLO4_23917, COLO4_16681, COLO4_13321, COLO4_06151
CHCH domain, and WNT ligand biogenesis and trafficking: COLO4_35273, COLO4_33952, COLO4_33948, COLO4_32410, COLO4_06151
Regulation of cellular respiration, and AN1-like Zinc finger: COLO4_29992, COLO4_28238, COLO4_25432, COLO4_23917, COLO4_16681, COLO4_13321
Mixed, incl. Peptidase C1A, papain C-terminal, and ADP/ATP carrier protein, eukaryotic type: COLO4_38330, COLO4_37229, COLO4_36541, COLO4_34320, COLO4_33690, COLO4_33686, COLO4_33561, COLO4_33157, COLO4_33094, COLO4_32950, COLO4_32951, COLO4_32891, COLO4_32618, COLO4_31446, COLO4_31319, COLO4_31317, COLO4_31308, COLO4_31283, COLO4_31179, COLO4_29659, COLO4_28408, COLO4_28092, COLO4_26598, COLO4_26226, COLO4_26216, COLO4_26006, COLO4_25720, COLO4_24877, COLO4_24856, COLO4_24318, COLO4_24098, COLO4_23982, COLO4_23929, COLO4_23087, COLO4_22979, COLO4_21895, COLO4_21075, COLO4_21027, COLO4_20292, COLO4_19843, COLO4_18976, COLO4_18985, COLO4_18982, COLO4_18094, COLO4_17263, COLO4_15675, COLO4_15427, COLO4_11470, COLO4_10122, COLO4_10121, COLO4_09688, COLO4_09177, COLO4_08162, COLO4_08083, COLO4_05949, COLO4_05545, COLO4_05356, COLO4_03345
Mixed, incl. Peptidase C1A, papain C-terminal, and ADP/ATP carrier protein, eukaryotic type: COLO4_37229, COLO4_36541, COLO4_34320, COLO4_33686, COLO4_33561, COLO4_33157, COLO4_33094, COLO4_32950, COLO4_32951, COLO4_32891, COLO4_32618, COLO4_31446, COLO4_31319, COLO4_31317, COLO4_31283, COLO4_31179, COLO4_28092, COLO4_26598, COLO4_26226, COLO4_26216, COLO4_26006, COLO4_25720, COLO4_24877, COLO4_24856, COLO4_24318, COLO4_24098, COLO4_23982, COLO4_23929, COLO4_23087, COLO4_22979, COLO4_21895, COLO4_21075, COLO4_21027, COLO4_20292, COLO4_19843, COLO4_18976, COLO4_18985, COLO4_18094, COLO4_17263, COLO4_15675, COLO4_15427, COLO4_11470, COLO4_10122, COLO4_10121, COLO4_09688, COLO4_09177, COLO4_08162, COLO4_08083, COLO4_05949, COLO4_05545, COLO4_05356, COLO4_03345
Peptidase C1A, papain C-terminal, and ADP/ATP carrier protein, eukaryotic type: COLO4_37229, COLO4_36541, COLO4_34320, COLO4_33686, COLO4_33561, COLO4_33157, COLO4_33094, COLO4_32950, COLO4_32951, COLO4_32891, COLO4_32618, COLO4_31446, COLO4_31319, COLO4_31317, COLO4_31283, COLO4_31179, COLO4_28092, COLO4_26598, COLO4_26226, COLO4_26216, COLO4_26006, COLO4_25720, COLO4_24877, COLO4_24856, COLO4_24318, COLO4_24098, COLO4_23982, COLO4_23929, COLO4_23087, COLO4_22979, COLO4_21895, COLO4_21075, COLO4_20292, COLO4_19843, COLO4_18976, COLO4_17263, COLO4_15427, COLO4_11470, COLO4_10122, COLO4_10121, COLO4_09177, COLO4_08083, COLO4_05949, COLO4_05545, COLO4_05356, COLO4_03345
Mixed, incl. Peptidase C1A, papain C-terminal, and ADP/ATP carrier protein, eukaryotic type: COLO4_37229, COLO4_36541, COLO4_33686, COLO4_33561, COLO4_33094, COLO4_32950, COLO4_32951, COLO4_32891, COLO4_32618, COLO4_31446, COLO4_31283, COLO4_31179, COLO4_28092, COLO4_26598, COLO4_26226, COLO4_26216, COLO4_26006, COLO4_25720, COLO4_24877, COLO4_24856, COLO4_24318, COLO4_24098, COLO4_23982, COLO4_23929, COLO4_23087, COLO4_22979, COLO4_21895, COLO4_21075, COLO4_20292, COLO4_19843, COLO4_18976, COLO4_17263, COLO4_15427, COLO4_11470, COLO4_10122, COLO4_10121, COLO4_09177, COLO4_05949, COLO4_05545, COLO4_05356, COLO4_03345
Mixed, incl. ADP/ATP carrier protein, eukaryotic type, and Cyclophilin type peptidyl-prolyl cis-trans isomerase/CLD: COLO4_32950, COLO4_32951, COLO4_32618, COLO4_31446, COLO4_31283, COLO4_28092, COLO4_26226, COLO4_25720, COLO4_24877, COLO4_24856, COLO4_24098, COLO4_23982, COLO4_23929, COLO4_22979, COLO4_21895, COLO4_21075, COLO4_20292, COLO4_19843, COLO4_18976, COLO4_17263, COLO4_15427, COLO4_11470, COLO4_10122, COLO4_10121, COLO4_09177, COLO4_05949, COLO4_05356
Mixed, incl. ADP/ATP carrier protein, eukaryotic type, and Cyclophilin type peptidyl-prolyl cis-trans isomerase/CLD: COLO4_32950, COLO4_32951, COLO4_32618, COLO4_31446, COLO4_31283, COLO4_28092, COLO4_26226, COLO4_25720, COLO4_24856, COLO4_24098, COLO4_23982, COLO4_23929, COLO4_22979, COLO4_21895, COLO4_20292, COLO4_19843, COLO4_18976, COLO4_17263, COLO4_11470, COLO4_10122, COLO4_10121, COLO4_09177
Mixed, incl. Granulin, and ADP/ATP carrier protein, eukaryotic type: COLO4_32950, COLO4_32951, COLO4_32618, COLO4_31446, COLO4_31283, COLO4_28092, COLO4_26226, COLO4_25720, COLO4_24098, COLO4_22979, COLO4_21895, COLO4_18976, COLO4_17263, COLO4_11470, COLO4_10122, COLO4_10121
Mixed, incl. Granulin, and YggU-like superfamily: COLO4_32950, COLO4_32618, COLO4_31283, COLO4_26226, COLO4_25720, COLO4_21895, COLO4_18976, COLO4_11470, COLO4_10122, COLO4_10121
Granulin, and Cysteine peptidase, cysteine active site: COLO4_32618, COLO4_31283, COLO4_26226, COLO4_11470, COLO4_10122
Peptidase C1A, papain C-terminal: COLO4_37229, COLO4_36541, COLO4_33686, COLO4_33561, COLO4_33094, COLO4_26598, COLO4_26216, COLO4_26006, COLO4_23087, COLO4_03345
Asparaginyl endopeptidase, and Cysteine peptidase, histidine active site: COLO4_37229, COLO4_36541, COLO4_26216, COLO4_26006, COLO4_23087
Aquaporin-like, and Microtubule severing: COLO4_37698, COLO4_35135, COLO4_34478, COLO4_33311, COLO4_31545, COLO4_31070, KATNA1, COLO4_30151, COLO4_28661, COLO4_27539, COLO4_27029, COLO4_26915, COLO4_26677, COLO4_25639, COLO4_22851, COLO4_22600, COLO4_22481, COLO4_20485, COLO4_18443, COLO4_18335, COLO4_17351, COLO4_17242, COLO4_17241, COLO4_17243, COLO4_16633, COLO4_16389, COLO4_15726, COLO4_14923, COLO4_14405, COLO4_14111, COLO4_13233, COLO4_12721, COLO4_12576, COLO4_12365, COLO4_12199, COLO4_10582, COLO4_10097, COLO4_09755, COLO4_08449, COLO4_07804, COLO4_06740, COLO4_06695, COLO4_05088
Aquaporin-like, and Microtubule severing: COLO4_37698, COLO4_34478, COLO4_33311, COLO4_31545, COLO4_31070, KATNA1, COLO4_27029, COLO4_26677, COLO4_25639, COLO4_22851, COLO4_22481, COLO4_18335, COLO4_17242, COLO4_17243, COLO4_14405, COLO4_14111, COLO4_13233, COLO4_12576, COLO4_10582, COLO4_09755, COLO4_08449, COLO4_06740, COLO4_05088
Major intrinsic protein, conserved site, and Microtubule severing: COLO4_37698, COLO4_34478, COLO4_33311, COLO4_31545, COLO4_31070, KATNA1, COLO4_27029, COLO4_26677, COLO4_25639, COLO4_22851, COLO4_22481, COLO4_18335, COLO4_14405, COLO4_14111, COLO4_13233, COLO4_10582, COLO4_06740
Microtubule severing, and Major intrinsic protein, conserved site: COLO4_33311, COLO4_31545, COLO4_31070, KATNA1, COLO4_27029, COLO4_25639, COLO4_14405, COLO4_14111, COLO4_10582, COLO4_06740
Serine carboxypeptidase, serine active site, and Aspartyl protease: COLO4_35212, COLO4_33566, COLO4_23040, COLO4_22484, COLO4_13097
Vps4 oligomerisation, C-terminal, and Major intrinsic protein: COLO4_33311, KATNA1, COLO4_25639, COLO4_14111, COLO4_10582
Mixed, incl. Serine carboxypeptidase, serine active site, and Saposin-like: COLO4_36175, COLO4_36176, COLO4_31529, COLO4_20012, COLO4_20013, COLO4_12094
Aspartyl protease, and Plant self-incompatibility S1: COLO4_34091, COLO4_31316, COLO4_27285, COLO4_16203, COLO4_08891
Mixed, incl. cGMP binding, and Domain in FBox and BRCT domain containing plant proteins: COLO4_37322, COLO4_33702, COLO4_31539, COLO4_27016, COLO4_24243, COLO4_22624, COLO4_20204, COLO4_19015, COLO4_18314, COLO4_18268, COLO4_17601, COLO4_17602, COLO4_17439, COLO4_16485, COLO4_16357, COLO4_09617, COLO4_09486, COLO4_09415, COLO4_09014, COLO4_09012, COLO4_07428, COLO4_06135
Mixed, incl. cGMP binding, and Receptor-like protein RLP12/44/30/35: COLO4_37322, COLO4_33702, COLO4_27016, COLO4_22624, COLO4_19015, COLO4_18314, COLO4_18268, COLO4_17601, COLO4_17602, COLO4_17439, COLO4_16357, COLO4_09486, COLO4_09014, COLO4_09012, COLO4_07428, COLO4_06135
Mixed, incl. Ion transport protein, and Calcium ion import: COLO4_27016, COLO4_22624, COLO4_19015, COLO4_18314, COLO4_18268, COLO4_17439, COLO4_16357, COLO4_09486, COLO4_07428, COLO4_06135
Cyclic nucleotide-monophosphate binding domain, and Potassium channel activity: COLO4_27016, COLO4_22624, COLO4_18314, COLO4_09486, COLO4_07428
cGMP binding, and Receptor-like protein RLP12/44/30/35: COLO4_37322, COLO4_17601, COLO4_17602, COLO4_09014, COLO4_09012
Mixed, incl. ABC-transporter N-terminal, and UDP-glycosyltransferase family, conserved site: COLO4_32586, COLO4_29790, COLO4_28479, COLO4_27573, COLO4_10451, COLO4_09611
Mixed, incl. ATPase family AAA domain-containing protein 3, N-terminal, and Nervous system development: COLO4_33717, COLO4_29916, COLO4_11803, COLO4_11802, COLO4_08593, COLO4_04352
Mixed, incl. Eukaryotic aspartyl protease, and Multicellular organismal movement: COLO4_37073, COLO4_33283, COLO4_27609, COLO4_27179, COLO4_26781, COLO4_22262, COLO4_13309, COLO4_11513, COLO4_09981, COLO4_09633, COLO4_06214
Mixed, incl. Multicellular organismal movement, and Annexin D, plant: COLO4_37073, COLO4_22262, COLO4_09981, COLO4_09633, COLO4_06214
Protein CHUP1-like, and NET domain: COLO4_33553, COLO4_31322, COLO4_25016, COLO4_17603, COLO4_11093
Mixed, incl. TB2/DP1, HVA22 family, and Biopterin transporter family: COLO4_38600, COLO4_37677, COLO4_36219, COLO4_35274, COLO4_33722, COLO4_32836, COLO4_32414, COLO4_31983, COLO4_31408, COLO4_30939, COLO4_29614, COLO4_29555, COLO4_29554, COLO4_28054, COLO4_26784, COLO4_26160, COLO4_22886, COLO4_22689, COLO4_22365, COLO4_22363, COLO4_22364, COLO4_22117, COLO4_21494, COLO4_18965, COLO4_18964, COLO4_18737, COLO4_18634, COLO4_18544, COLO4_17239, COLO4_15715, COLO4_15574, COLO4_14611, COLO4_12969, COLO4_06375, COLO4_06123, COLO4_06092, COLO4_05726, COLO4_03636
